Lipid IV(A) biosynthesis in Acinetobacter piscicola

Class: Glycolipid biosynthesis. Proteins placed by automatic annotation (unreviewed entries).

Sub-pathway: lipid IV(A) from (3R)-3-hydroxytetradecanoyl-[acyl-carrier-protein] and UDP-N-acetyl-alpha-D-glucosamine
Step 1 of 6: acyl-[acyl-carrier-protein]--UDP-N-acetylglucosamine O-acyltransferase (EC 2.3.1.129). Genes: lpxA (G0028_07950, A0A4Q4GZ14)
  a (3R)-hydroxyacyl-[ACP] + UDP-N-acetyl-alpha-D-glucosamine = a UDP-3-O-[(3R)-3-hydroxyacyl]-N-acetyl-alpha-D-glucosamine + holo-[ACP] [RHEA:67812]
Step 2 of 6: UDP-3-O-acyl-N-acetylglucosamine deacetylase (EC 3.5.1.108). Genes: lpxC (G0028_18105, A0A4Q4H7J0)
  a UDP-3-O-[(3R)-3-hydroxyacyl]-N-acetyl-alpha-D-glucosamine + H2O = a UDP-3-O-[(3R)-3-hydroxyacyl]-alpha-D-glucosamine + acetate [RHEA:67816]
Step 4 of 6: UDP-2,3-diacylglucosamine diphosphatase (EC 3.6.1.54). Genes: lpxH (G0028_08305, A0A7S6VW31)
  UDP-2-N,3-O-bis[(3R)-3-hydroxytetradecanoyl]-alpha-D-glucosamine + H2O = 2-N,3-O-bis[(3R)-3-hydroxytetradecanoyl]-alpha-D-glucosaminyl 1-phosphate + UMP + 2 H(+) [RHEA:25213]
Step 6 of 6: tetraacyldisaccharide 4'-kinase (EC 2.7.1.130). Genes: lpxK (G0028_07260, A0A4V1W1U0)
  a lipid A disaccharide + ATP = a lipid IVA + ADP + H(+) [RHEA:67840]
